MapMan bin: Vesicle trafficking > Golgi-ER retrograde trafficking > vesicle tethering > COG tethering complex > component COG6
Species: Sequoiadendron giganteum
Database: MapMan bin assignment (PLAZA 5.0)
Identifier: 22.2.3.1.6
Parent bin: Vesicle trafficking > Golgi-ER retrograde trafficking > vesicle tethering > COG tethering complex

Genes assigned to this bin (1):
- SEGI_32977
